Organism: Sulfuriflexus mobilis aks1, genome GCF_003967195.1 (Gammaproteobacteria); 33 of 33 orthologous groups of one pathway present.

- RplA, Ribosomal protein L1 (COG0081): EL386_RS11885 (WP_126456462.1, 231 aa)
- RplB, Ribosomal protein L2 (COG0090): EL386_RS11820 (WP_126456450.1, 275 aa)
- RplC, Ribosomal protein L3 (COG0087): EL386_RS11835 (WP_126456452.1, 214 aa)
- RplD, Ribosomal protein L4 (COG0088): EL386_RS11830 (WP_126457352.1, 203 aa)
- RplE, Ribosomal protein L5 (COG0094): EL386_RS11775 (WP_126456442.1, 179 aa)
- RplF, Ribosomal protein L6P/L9E (COG0097): EL386_RS11760 (WP_126456439.1, 177 aa)
- RplI, Ribosomal protein L9 (COG0359): EL386_RS10025 (WP_126455835.1, 148 aa)
- RplJ, Ribosomal protein L10 (COG0244): EL386_RS11880 (WP_126456461.1, 173 aa)
- RplK, Ribosomal protein L11 (COG0080): EL386_RS11890 (WP_126456463.1, 144 aa)
- RplL, Ribosomal protein L7/L12 (COG0222): EL386_RS11875 (WP_126456460.1, 124 aa)
- RplM, Ribosomal protein L13 (COG0102): EL386_RS01970 (WP_126452768.1, 142 aa)
- RplN, Ribosomal protein L14 (COG0093): EL386_RS11785 (WP_126456444.1, 122 aa)
- RplO, Ribosomal protein L15 (COG0200): EL386_RS11740 (WP_126456434.1, 144 aa)
- RplP, Ribosomal protein L16/L10AE (COG0197): EL386_RS11800 (WP_126456446.1, 137 aa)
- RplQ, Ribosomal protein L17 (COG0203): EL386_RS11705 (WP_126456419.1, 133 aa)
- RplR, Ribosomal protein L18 (COG0256): EL386_RS11755 (WP_126456438.1, 117 aa)
- RplS, Ribosomal protein L19 (COG0335): EL386_RS09880 (WP_126455774.1, 114 aa)
- RplT, Ribosomal protein L20 (COG0292): EL386_RS08585 (WP_126455308.1, 117 aa)
- RplU, Ribosomal protein L21 (COG0261): EL386_RS11655 (WP_126456403.1, 103 aa)
- RplV, Ribosomal protein L22 (COG0091): EL386_RS11810 (WP_126456448.1, 111 aa)
- RplW, Ribosomal protein L23 (COG0089): EL386_RS11825 (WP_126456451.1, 96 aa)
- RplX, Ribosomal protein L24 (COG0198): EL386_RS11780 (WP_126456443.1, 105 aa)
- RplY, Ribosomal protein L25 (general stress protein Ctc) (COG1825): EL386_RS02795 (WP_126453107.1, 218 aa)
- RpmA, Ribosomal protein L27 (COG0211): EL386_RS11650 (WP_126456401.1, 85 aa)
- RpmB, Ribosomal protein L28 (COG0227): EL386_RS01350 (WP_126452535.1, 78 aa)
- RpmC, Ribosomal protein L29 (COG0255): EL386_RS11795 (WP_126457351.1, 64 aa)
- RpmD, Ribosomal protein L30/L7E (COG1841): EL386_RS11745 (WP_126456436.1, 61 aa)
- RpmE, Ribosomal protein L31 (COG0254): EL386_RS00685 (WP_126452289.1, 71 aa)
- RpmF, Ribosomal protein L32 (COG0333): EL386_RS07430 (WP_126454904.1, 59 aa)
- RpmG, Ribosomal protein L33 (COG0267): EL386_RS01345 (WP_126452533.1, 52 aa)
- RpmH, Ribosomal protein L34 (COG0230): EL386_RS15540 (WP_126457169.1, 44 aa)
- RpmI, Ribosomal protein L35 (COG0291): EL386_RS08590 (WP_126455309.1, 65 aa)
- RpmJ, Ribosomal protein L36 (COG0257): EL386_RS11730 (WP_126456430.1, 37 aa)

Pathway or system: Ribosome 50S subunit.
